A KEGG organism pathway
Organism: Bacillus bombysepticus (Prokaryotes > Bacteria > Bacilli > Bacillus)
Derived from the reference map by orthology, which does not show that the pathway is active here.

[Reaction sequence 1]
Step 1: L-Glutamate => 4-Aminobutanoate. L-Glutamate <=> 4-Aminobutanoate + CO2 (R00261, EC 4.1.1.15). Catalysed by glutamate decarboxylase: CY96_28625.
Step 2: 4-Aminobutanoate <=> Succinate semialdehyde. 4-Aminobutanoate + 2-Oxoglutarate <=> Succinate semialdehyde + L-Glutamate (R01648, EC 2.6.1.19). Catalysed by 4-aminobutyrate aminotransferase / (S)-3-amino-2-methylpropionate transaminase / 5-aminovalerate transaminase: CY96_00950.
Step 3: Succinate semialdehyde => Succinate. Succinate semialdehyde + NAD+ + H2O <=> Succinate + NADH + H+ (R00713, EC 1.2.1.16). Catalysed by succinate-semialdehyde dehydrogenase / glutarate-semialdehyde dehydrogenase: gabD (CY96_00960). Alternatively: Succinate semialdehyde + NADP+ + H2O <=> Succinate + NADPH + H+ (R00714, EC 1.2.1.16, 1.2.1.79). Catalysed by succinate-semialdehyde dehydrogenase / glutarate-semialdehyde dehydrogenase: gabD.

[Further reactions]
* L-Glutamate <=> Ammonia + 2-Oxoglutarate. L-Glutamate + NAD+ + H2O <=> 2-Oxoglutarate + Ammonia + NADH + H+ (R00243, EC 1.4.1.2). Catalysed by glutamate dehydrogenase: CY96_06620.
* L-Glutamate <=> Ammonia + 2-Oxoglutarate. L-Glutamate + NADP+ + H2O <=> 2-Oxoglutarate + Ammonia + NADPH + H+ (R00248, EC 1.4.1.13). Catalysed by glutamate synthase (NADPH) large chain: CY96_01710.
* L-Glutamine + 2-Oxoglutarate => L-Glutamate. 2 L-Glutamate + NADP+ <=> L-Glutamine + 2-Oxoglutarate + NADPH + H+ (R00114, EC 1.4.1.13). Catalysed by glutamate synthase (NADPH) large chain: CY96_01710.
* L-Glutamate => L-Glutamine. ATP + L-Glutamate + Ammonia <=> ADP + Orthophosphate + L-Glutamine (R00253, EC 6.3.1.2). Catalysed by glutamine synthetase: CY96_17530.
* L-Glutamine => Ammonia + L-Glutamate. L-Glutamine + H2O <=> L-Glutamate + Ammonia (R00256, EC 3.5.1.2, 6.3.5.5). Catalysed by glutaminase: CY96_01560, CY96_14530; carbamoyl-phosphate synthase large subunit: CY96_18505; carbamoyl-phosphate synthase small subunit: CY96_18510; phosphoribosylformylglycinamidine synthase subunit PurQ / glutaminase: CY96_00805.
* L-Glutamine => Carbamoyl phosphate. 2 ATP + L-Glutamine + HCO3- + H2O <=> 2 ADP + Orthophosphate + L-Glutamate + Carbamoyl phosphate (R00575, EC 6.3.5.5). Catalysed by carbamoyl-phosphate synthase large subunit: CY96_18505; carbamoyl-phosphate synthase small subunit: CY96_18510.
* 2-Oxoglutaramate => 2-Oxoglutarate. 2-Oxoglutaramate + H2O <=> 2-Oxoglutarate + Ammonia (R00269, EC 3.5.1.3). Catalysed by omega-amidase: CY96_19260.
* L-Glutamine => D-Glucosamine 6-phosphate. L-Glutamine + D-Fructose 6-phosphate <=> L-Glutamate + D-Glucosamine 6-phosphate (R00768, EC 2.6.1.16). Catalysed by glutamine---fructose-6-phosphate transaminase (isomerizing): CY96_00040.
* L-Glutamine => 5-Phosphoribosylamine. 5-Phosphoribosylamine + Diphosphate + L-Glutamate <=> L-Glutamine + 5-Phospho-alpha-D-ribose 1-diphosphate + H2O (R01072, EC 2.4.2.14). Catalysed by amidophosphoribosyltransferase: CY96_00815.
* (S)-1-Pyrroline-5-carboxylate <=> L-Glutamate. (S)-1-Pyrroline-5-carboxylate + NAD+ + 2 H2O <=> L-Glutamate + NADH + H+ (R00707, EC 1.2.1.88). Catalysed by 1-pyrroline-5-carboxylate dehydrogenase: CY96_00880.
* (S)-1-Pyrroline-5-carboxylate <=> L-Glutamate. (S)-1-Pyrroline-5-carboxylate + NADP+ + 2 H2O <=> L-Glutamate + NADPH + H+ (R00708, EC 1.2.1.88). Catalysed by 1-pyrroline-5-carboxylate dehydrogenase: CY96_00880.
* Pyruvate => L-Alanine. L-Alanine + NAD+ + H2O <=> Pyruvate + Ammonia + NADH + H+ (R00396, EC 1.4.1.1). Catalysed by alanine dehydrogenase: CY96_02130, CY96_22260.
* 2-Oxosuccinamate => Oxaloacetate. 2-Oxosuccinamate + H2O <=> Oxaloacetate + Ammonia (R00348, EC 3.5.1.3). Catalysed by omega-amidase: CY96_19260.
* L-Aspartate <=> Oxaloacetate. L-Aspartate + 2-Oxoglutarate <=> Oxaloacetate + L-Glutamate (R00355, EC 2.6.1.1). Catalysed by aspartate aminotransferase: CY96_06895.
* L-Aspartate => Oxaloacetate. L-Aspartate + H2O + Oxygen <=> Oxaloacetate + Ammonia + Hydrogen peroxide (R00357, EC 1.4.3.16, 1.4.3.2). Catalysed by L-aspartate oxidase: CY96_21330; L-amino-acid oxidase: CY96_08710, CY96_09165.
* L-Aspartate => L-Asparagine. ATP + L-Aspartate + Ammonia <=> AMP + Diphosphate + L-Asparagine (R00483, EC 6.3.1.1). Catalysed by aspartate--ammonia ligase: CY96_08220.
* L-Asparagine => L-Aspartate. L-Asparagine + H2O <=> L-Aspartate + Ammonia (R00485, EC 3.5.1.1). Catalysed by L-asparaginase: CY96_06645, CY96_14385.
* L-Aspartate => Fumarate. L-Aspartate <=> Fumarate + Ammonia (R00490, EC 4.3.1.1). Catalysed by aspartate ammonia-lyase: aspA (CY96_02215), aspA (CY96_08180), aspA (CY96_14380).
* L-Aspartate <=> D-Aspartate (R00491, EC 5.1.1.13). Catalysed by aspartate racemase: CY96_11945.
* L-Aspartate <=> L-Asparagine. ATP + L-Aspartate + L-Glutamine + H2O <=> AMP + Diphosphate + L-Asparagine + L-Glutamate (R00578, EC 6.3.5.4). Catalysed by asparagine synthase (glutamine-hydrolysing): CY96_04980, CY96_07650, CY96_10150, CY96_14305, CY96_27590.
* L-Aspartate => N6-(1,2-Dicarboxyethyl)-AMP. GTP + IMP + L-Aspartate <=> GDP + Orthophosphate + N6-(1,2-Dicarboxyethyl)-AMP (R01135, EC 6.3.4.4). Catalysed by adenylosuccinate synthase: CY96_26475.
* N6-(1,2-Dicarboxyethyl)-AMP => Fumarate. N6-(1,2-Dicarboxyethyl)-AMP <=> Fumarate + AMP (R01083, EC 4.3.2.2). Catalysed by adenylosuccinate lyase: CY96_00790.
* L-Aspartate => N-Carbamoyl-L-aspartate. Carbamoyl phosphate + L-Aspartate <=> Orthophosphate + N-Carbamoyl-L-aspartate (R01397, EC 2.1.3.2). Catalysed by aspartate carbamoyltransferase catalytic subunit: CY96_18520.
* L-Aspartate => N-(L-Arginino)succinate. ATP + L-Citrulline + L-Aspartate <=> AMP + Diphosphate + N-(L-Arginino)succinate (R01954, EC 6.3.4.5). Catalysed by argininosuccinate synthase: CY96_22290.
* N-(L-Arginino)succinate => Fumarate. N-(L-Arginino)succinate <=> Fumarate + L-Arginine (R01086, EC 4.3.2.1). Catalysed by argininosuccinate lyase: CY96_16740, CY96_22285.

[Compounds on the reference map, across all species]
Ammonia; Pyruvate; L-Glutamate; 2-Oxoglutarate; Oxaloacetate; L-Alanine; Succinate; L-Aspartate; L-Glutamine; Fumarate; L-Asparagine; Citrate; Carbamoyl phosphate; Succinate semialdehyde; 4-Aminobutanoate; D-Glucosamine 6-phosphate; D-Aspartate; N-Carbamoyl-L-aspartate; 2-Oxoglutaramate; N-Acetyl-L-aspartate; 2-Oxosuccinamate; 5-Phosphoribosylamine; N-(L-Arginino)succinate; N6-(1,2-Dicarboxyethyl)-AMP; (S)-1-Pyrroline-5-carboxylate; N-Acetylaspartylglutamate; beta-Citryl-L-glutamate; N-Acetylaspartylglutamylglutamate

The pathway described above: Alanine, aspartate and glutamate metabolism - Bacillus bombysepticus
KEGG pathway bby00250
Class: Metabolism > Amino acid metabolism

[Modules complete in this genome]
* GABA (gamma-Aminobutyrate) shunt (M00027)

[Related pathways]
* Glycolysis / Gluconeogenesis; Citrate cycle (TCA cycle); Arginine biosynthesis; Purine metabolism; Pyrimidine metabolism; Glycine, serine and threonine metabolism; Monobactam biosynthesis; Lysine biosynthesis; Arginine and proline metabolism; Histidine metabolism; beta-Alanine metabolism; Cyanoamino acid metabolism; D-Amino acid metabolism; Glutathione metabolism; Amino sugar and nucleotide sugar metabolism; Pyruvate metabolism; Glyoxylate and dicarboxylate metabolism; Butanoate metabolism; C5-Branched dibasic acid metabolism; Nicotinate and nicotinamide metabolism; Pantothenate and CoA biosynthesis; Porphyrin metabolism; Nitrogen metabolism
